# Riboflavin metabolism - Erythrobacter litoralis DSM 8509
KEGG pathway elq00740
Organism: Erythrobacter litoralis DSM 8509 (Prokaryotes > Bacteria > Alphaproteobacteria > Erythrobacter)
Genes are placed on KEGG's reference pathway by orthology. The organism may not use every step.
Class: Metabolism > Metabolism of cofactors and vitamins

Riboflavin biosynthesis, plants and bacteria, GTP => riboflavin/FMN/FAD (module M00125, partly present):
1. GTP => 2,5-Diamino-6-(5-phospho-D-ribosylamino)pyrimidin-4(3H)-one. GTP + 4 H2O <=> Formate + 2,5-Diamino-6-(5-phospho-D-ribosylamino)pyrimidin-4(3H)-one + 2 Orthophosphate (R00425, EC 3.5.4.25). Catalysed by GTP cyclohydrolase II: Ga0102493_11754; 3,4-dihydroxy 2-butanone 4-phosphate synthase / GTP cyclohydrolase II: Ga0102493_112599.
2. 2,5-Diamino-6-(5-phospho-D-ribosylamino)pyrimidin-4(3H)-one => 5-Amino-6-(5'-phosphoribosylamino)uracil. 2,5-Diamino-6-(5-phospho-D-ribosylamino)pyrimidin-4(3H)-one + H2O <=> 5-Amino-6-(5'-phosphoribosylamino)uracil + Ammonia (R03459, EC 3.5.4.26). Catalysed by diaminohydroxyphosphoribosylaminopyrimidine deaminase / 5-amino-6-(5-phosphoribosylamino)uracil reductase: Ga0102493_11445.
3. 5-Amino-6-(5'-phosphoribosylamino)uracil => 5-Amino-6-(5'-phospho-D-ribitylamino)uracil. 5-Amino-6-(5'-phospho-D-ribitylamino)uracil + NADP+ <=> 5-Amino-6-(5'-phosphoribosylamino)uracil + NADPH + H+ (R03458, EC 1.1.1.193). Catalysed by diaminohydroxyphosphoribosylaminopyrimidine deaminase / 5-amino-6-(5-phosphoribosylamino)uracil reductase: Ga0102493_11445.
4. 5-Amino-6-(5'-phospho-D-ribitylamino)uracil => 5-Amino-6-(1-D-ribitylamino)uracil. Reaction R07280. No gene is listed for this step.
5. New starting compound: D-Ribulose 5-phosphate => L-3,4-Dihydroxybutan-2-one 4-phosphate. D-Ribulose 5-phosphate <=> L-3,4-Dihydroxybutan-2-one 4-phosphate + Formate (R07281, EC 4.1.99.12). Catalysed by 3,4-dihydroxy 2-butanone 4-phosphate synthase / GTP cyclohydrolase II: Ga0102493_112599.
6. 5-Amino-6-(1-D-ribitylamino)uracil + L-3,4-Dihydroxybutan-2-one 4-phosphate => 6,7-Dimethyl-8-(D-ribityl)lumazine. 5-Amino-6-(1-D-ribitylamino)uracil + L-3,4-Dihydroxybutan-2-one 4-phosphate <=> 6,7-Dimethyl-8-(D-ribityl)lumazine + 2 H2O + Orthophosphate (R04457, EC 2.5.1.78). Catalysed by 6,7-dimethyl-8-ribityllumazine synthase: Ga0102493_112600.
7. 6,7-Dimethyl-8-(D-ribityl)lumazine => Riboflavin. 2 6,7-Dimethyl-8-(D-ribityl)lumazine <=> Riboflavin + 5-Amino-6-(1-D-ribitylamino)uracil (R00066, EC 2.5.1.9). Catalysed by riboflavin synthase: Ga0102493_11446.
8. Riboflavin => FMN. ATP + Riboflavin <=> ADP + FMN (R00549, EC 2.7.1.26). Catalysed by riboflavin kinase / FMN adenylyltransferase: Ga0102493_111050.
9. FMN => FAD. ATP + FMN <=> Diphosphate + FAD (R00161, EC 2.7.7.2). Catalysed by riboflavin kinase / FMN adenylyltransferase: Ga0102493_111050.

Further reactions:
  Dimethylallyl diphosphate => Dimethylallyl phosphate. Dimethylallyl diphosphate + H2O <=> Dimethylallyl phosphate + Orthophosphate (R12896, EC 3.6.1.-). Catalysed by ADP-ribose diphosphatase: Ga0102493_111981.
